Organism: Ilyomonas limi. Proteins placed by automatic annotation (unreviewed entries).

Member: alpha,alpha-trehalose-phosphate synthase (UDP-forming) (EC 2.4.1.15). Genes: FC093_22880 (A0A4U3KTF7)
  D-glucose 6-phosphate + UDP-alpha-D-glucose = alpha,alpha-trehalose 6-phosphate + UDP + H(+) [RHEA:18889]
Other members. Genes: treZ (FC093_18150, A0A4U3KX04), treZ (FC093_00345, A0A4U3L8V3)

Pathway: trehalose biosynthesis (glycan biosynthesis) in Ilyomonas limi.
